Mureine biosynthesis in Abyssalbus ytuae MT3330

Genome GCF_022807975.1 (Bacteroidota); 11 of 11 orthologous groups present.

- MurA, UDP-N-acetylglucosamine enolpyruvyl transferase (COG0766; EC 2.5.1.7): MQE35_RS00705 (WP_255843596.1, 436 aa)
- MurB, UDP-N-acetylmuramate dehydrogenase (COG0812; 1.3.1.98): MQE35_RS14805 (WP_255842253.1, 338 aa)
- MurC, UDP-N-acetylmuramate-alanine ligase (COG0773; EC 6.3.2.8): MQE35_RS04170 (WP_255844740.1, 450 aa), MQE35_RS11535 (WP_255841539.1, 451 aa)
- MurD, UDP-N-acetylmuramoylalanine-D-glutamate ligase (COG0771; EC 6.3.2.9): MQE35_RS04185 (WP_255844745.1, 444 aa)
- MurE, UDP-N-acetylmuramyl tripeptide synthase (COG0769; EC 6.3.2.13): MQE35_RS04195 (WP_255844748.1, 487 aa)
- MurF, UDP-N-acetylmuramyl pentapeptide synthase (COG0770; EC 6.3.2.10): MQE35_RS03910 (WP_255844664.1, 470 aa), MQE35_RS04370 (WP_255844868.1, 427 aa)
- Rfe, UDP-N-acetylmuramyl pentapeptide phosphotransferase/UDP-N-acetylglucosamine-1-phosphate transferase (COG0472; EC 2.7.8.13): MQE35_RS04190 (WP_255844747.1, 411 aa)
- MurG, UDP-N-acetylglucosamine:LPS N-acetylglucosamine transferase (COG0707; EC 2.4.1.227): MQE35_RS04175 (WP_255844742.1, 364 aa)
- MurI, Glutamate racemase (COG0796; EC 5.1.1.3): MQE35_RS06145 (WP_255845489.1, 262 aa)
- DdlA, D-alanine-D-alanine ligase (COG1181; EC 6.3.2.4): MQE35_RS13865 (WP_255842054.1, 329 aa)
- Alr, Alanine racemase (COG0787; EC 5.1.1.1): MQE35_RS08265 (WP_255845894.1, 369 aa)
